Tetrahydrofolate interconversion in Notoacmeibacter marinus

Class: One-carbon metabolism. Proteins placed by automatic annotation (unreviewed entries).

Member: glycine hydroxymethyltransferase (EC 2.1.2.1); D-alanine 2-hydroxymethyltransferase (EC 2.1.2.7). Genes: glyA (B7H23_00495, A0A231V069), glyA (B7H23_04175, A0A231V1Z4)
  (6R)-5,10-methylene-5,6,7,8-tetrahydrofolate + glycine + H2O = (6S)-5,6,7,8-tetrahydrofolate + L-serine [RHEA:15481]
  (6R)-5,10-methylene-5,6,7,8-tetrahydrofolate + D-alanine + H2O = 2-methylserine + (6S)-5,6,7,8-tetrahydrofolate [RHEA:10064]
Member: methylenetetrahydrofolate reductase (NADH) (EC 1.5.1.54); methylenetetrahydrofolate reductase [NAD(P)H] (EC 1.5.1.20). Genes: B7H23_06410 (A0A231V2X2)
  (6S)-5-methyl-5,6,7,8-tetrahydrofolate + NAD(+) = (6R)-5,10-methylene-5,6,7,8-tetrahydrofolate + NADH + H(+) [RHEA:19821]
Member: methenyltetrahydrofolate cyclohydrolase (EC 3.5.4.9); methylenetetrahydrofolate dehydrogenase (NADP(+)) (EC 1.5.1.5). Genes: folD (B7H23_14700, A0A231UU33)
  (6R)-5,10-methenyltetrahydrofolate + H2O = (6R)-10-formyltetrahydrofolate + H(+) [RHEA:23700]
  (6R)-5,10-methylene-5,6,7,8-tetrahydrofolate + NADP(+) = (6R)-5,10-methenyltetrahydrofolate + NADPH [RHEA:22812]
